EMBL GEMs Vibrio diazotrophicus NBRC 103148: Fatty Acid Metabolism
Organism: Vibrio diazotrophicus NBRC 103148
8 reactions and 5 genes.
The model file names no subsystems; reactions are grouped by the subsystem or pathway that their identifiers have in BiGG, VMH, KEGG or MetaCyc, so a group may be only a fragment of its pathway.

reaction | equation | compartment | EC | gene rule | PMID
DESAT16: Palmitoyl CoA desaturase  n C160CoA   n C161CoA | H+ + NADPH + O2 + Palmitoyl-CoA (n-C16:0CoA) -> 2 H2O + Hexadecenoyl-CoA (n-C16:1CoA) + NADP+ | cytosol | 1.14.19.1 | AAGA51_RS18625 | -
DESAT18: Stearoyl CoA desaturase  n C180CoA   n C181CoA | H+ + NADPH + O2 + Stearoyl-CoA (n-C18:0CoA) -> 2 H2O + NADP+ + Octadecenoyl-CoA (n-C18:1CoA) | cytosol | 1.14.19.1 | AAGA51_RS18625 | -
FAO1: Fatty acid oxidation (tetradecanoate) | ATP + 7 CoA + 6 FAD + 6 H2O + 6 NAD+ + Tetradecanoate (n-C14:0) -> 7 Acetyl-CoA + AMP + 6 FADH2 + 6 H+ + 6 NADH + Diphosphate | cytosol | - | fadE and fadD and fadA and fadB | -
PLCD | H2O + Phosphatidyl 1D myo inositol -> 1,2-Diacyl-sn-glycerol (dihexadecanoyl, n-C16:0) + H+ + 1D-myo-Inositol 1-phosphate | cytosol | - | - | -
PLIPA1E160 | H2O + Phosphatidylethanolamine (dihexadecanoyl, n-C16:0) -> 2-Acyl-sn-glycero-3-phosphoethanolamine (n-C16:0) + H+ + Hexadecanoate (n-C16:0) | cytosol | 3.1.1.32 | - | -
FAO2: Fatty acid oxidation (n-C16:0) | ATP + 8 CoA + 7 FAD + 7 H2O + Hexadecanoate (n-C16:0) + 7 NAD+ -> 8 Acetyl-CoA + AMP + 7 FADH2 + 7 H+ + 7 NADH + Diphosphate | cytosol | - | fadE and fadD and fadA and fadB | -
PLIPA1E180 | H2O + Phosphatidylethanolamine (dioctadecanoyl, n-C18:0) -> 2-Acyl-sn-glycero-3-phosphoethanolamine (n-C18:0) + H+ + Octadecanoate (n-C18:0) | cytosol | 3.1.1.32 | - | -
FAO3: Fatty acid oxidation (octadecanoate) | ATP + 9 CoA + 8 FAD + 8 H2O + 8 NAD+ + Octadecanoate (n-C18:0) -> 9 Acetyl-CoA + AMP + 8 FADH2 + 8 H+ + 8 NADH + Diphosphate | cytosol | - | fadE and fadD and fadA and fadB | -